Linoleic acid metabolism - Corvus cornix (hooded crow)
KEGG pathway ccw00591
Organism: Corvus cornix (hooded crow) (Eukaryotes > Animals > Birds > Passeriformes)
The steps and any description are KEGG's general ones. This genome's genes are matched to them by orthology.
Class: Metabolism > Lipid metabolism

Reactions
- Phosphatidylcholine => Linoleate. Phosphatidylcholine + H2O <=> 1-Acyl-sn-glycero-3-phosphocholine + Linoleate (R07064, EC 3.1.1.4). Catalysed by secretory phospholipase A2: 104684715, PLA2G12B (104695056), PLA2G3 (104694975), 104687070, PLA2G1B (104688537), 104697559, 104697581, PROCA1 (109145005), PLA2G12A (120409946); phospholipase B1, membrane-associated: PLB1 (104685700); cytosolic phospholipase A2: 104688224, 104698601, PLA2G4A (104693601), 104698610, 104698614, 104698632, PLA2G4F (104698637), PLA2G4B (104698581), 104698623; calcium-independent phospholipase A2: PLA2G6 (104696522).
- Linoleate => 9(10)-EpOME. Linoleate + Oxygen + NADPH + H+ <=> 9(10)-EpOME + NADP+ + H2O (R07055, EC 1.14.14.1). Catalysed by cytochrome P450 family 2 subfamily C: 104695623, 104697085; cytochrome P450 family 2 subfamily J: 104695152, 104695151; cytochrome P450 family 3 subfamily A: 104684807, 104684806.
- Linoleate => 12(13)-EpOME. Linoleate + Oxygen + NADPH + H+ <=> 12(13)-EpOME + NADP+ + H2O (R07056, EC 1.14.14.1). Catalysed by cytochrome P450 family 2 subfamily C: 104695623, 104697085; cytochrome P450 family 2 subfamily J: 104695152, 104695151; cytochrome P450 family 3 subfamily A: 104684807, 104684806.
